Arachidonic acid metabolism - Microbulbifer thermotolerans
KEGG pathway mthd00590
Organism: Microbulbifer thermotolerans (Prokaryotes > Bacteria > other Gammaproteobacteria > Microbulbifer)
The steps and any description are KEGG's general ones. This genome's genes are matched to them by orthology.
Class: Metabolism > Lipid metabolism

Reactions:
- Phosphatidylcholine <=> Arachidonate. Phosphatidylcholine + H2O <=> 1-Acyl-sn-glycero-3-phosphocholine + Arachidonate (R01317, EC 3.1.1.4). Catalysed by phospholipase A1/A2: A3224_04585, A3224_04595.
- Leukotriene A4 => Leukotriene B4. Leukotriene A4 + H2O <=> Leukotriene B4 (R03057, EC 3.3.2.6). Catalysed by leukotriene-A4 hydrolase: A3224_01620.
